Organism: Cnuibacter physcomitrellae XAT, genome GCF_002096055.1 (Actinomycetota); 10 of 11 orthologous groups of one pathway present.

- Gdh, Glucose 1-dehydrogenase (COG1063; EC 1.1.1.47): B5808_RS00555 (WP_085017703.1, 383 aa), B5808_RS00710 (WP_229756348.1, 374 aa), B5808_RS00715 (WP_085017729.1, 351 aa), B5808_RS02670 (WP_085018185.1, 382 aa), B5808_RS08435 (WP_085019374.1, 391 aa), B5808_RS10825 (WP_085019798.1, 349 aa), B5808_RS16935 (WP_174604521.1, 373 aa), B5808_RS17640 (WP_085020979.1, 389 aa), B5808_RS20830 (WP_157127189.1, 344 aa)
- Gld, Glucose 1-dehydrogenase (COG2303; EC 1.1.5.9): B5808_RS01795 (WP_229756368.1, 520 aa), B5808_RS02080 (WP_085018001.1, 511 aa), B5808_RS02875 (WP_085018260.1, 515 aa), B5808_RS02985 (WP_085018299.1, 523 aa), B5808_RS07250 (WP_085019159.1, 506 aa)
- Gnl, Gluconolactonase (COG3386; EC 3.1.1.17): B5808_RS05895 (WP_157127114.1, 487 aa), B5808_RS15485 (WP_085020598.1, 418 aa)
- GntK, Gluconate kinase (COG3265; EC 2.7.1.12): B5808_RS01880 (WP_085021284.1, 158 aa)
- GntF, Gluconate kinase (COG1070; EC 2.7.1.12): B5808_RS02415 (WP_085018114.1, 482 aa), B5808_RS02800 (WP_085018234.1, 474 aa), B5808_RS11440 (WP_174604457.1, 519 aa), B5808_RS17245 (WP_085020913.1, 477 aa), B5808_RS17495 (WP_085020952.1, 537 aa)
- Gad, Gluconate dehydratase (COG4948; EC 4.2.1.39): B5808_RS02440 (WP_085021293.1, 367 aa), B5808_RS02455 (WP_229756371.1, 433 aa), B5808_RS03525 (WP_085018464.1, 331 aa), B5808_RS06660 (WP_085019068.1, 448 aa), B5808_RS08615 (WP_085019407.1, 362 aa), B5808_RS13805 (WP_217348710.1, 355 aa), B5808_RS14270 (WP_229756270.1, 403 aa)
- CutA, Glyceraldehyde dehydrogenase large chain (COG1529; EC 1.2.99.8): B5808_RS11690 (WP_085019949.1, 972 aa)
- CutB, Glyceraldehyde dehydrogenase medium chain (COG1319; EC 1.2.99.8): B5808_RS11685 (WP_085019948.1, 271 aa)
- CutC, Glyceraldehyde dehydrogenase small chain (COG2080; EC 1.2.99.8): B5808_RS11690 (WP_085019949.1, 972 aa)
- GarK, Glycerate 2-kinase (COG1929; EC 2.7.1.165): B5808_RS13890 (WP_085020328.1, 371 aa)
Not found in this genome: GckA (COG2379)

Pathway or system: Non-phosphorylated Entner-Doudoroff pathway.
